A KEGG organism pathway
Organism: Sanguibacter biliveldensis (Prokaryotes > Bacteria > Actinomycetota > Sanguibacter)
Derived from the reference map by orthology, which does not show that the pathway is active here.
Only part of this genome's gene assignments is listed here.

[Genes]
SANBI_003278: RNA degradosome polyphosphate kinase [K00937; EC 2.7.4.1]
SANBI_002294: polyribonucleotide nucleotidyltransferase [K00962; EC 2.7.7.8]
eno (SANBI_000768): (GenBank) phosphopyruvate hydratase [K01689; EC 4.2.1.11]
rho (SANBI_000976): transcription termination factor Rho [K03628]
SANBI_002210: RecQ family ATP-dependent DNA helicase [K03654; EC 5.6.2.4]
recQ (SANBI_002938): (GenBank) DNA helicase RecQ [K03654; EC 5.6.2.4]
dnaK (SANBI_000422): molecular chaperone DnaK [K04043]
groL (SANBI_003103): (GenBank) chaperonin GroEL [K04077; EC 5.6.1.7]
SANBI_001767: DEAD/DEAH box helicase [K05592; EC 5.6.2.7]
SANBI_001127: Rne/Rng family ribonuclease [K08300; EC 3.1.26.12]
SANBI_000603: ribonuclease J [K12574; EC 3.1.-.-]
ppk2 (SANBI_001436): (GenBank) polyphosphate kinase 2 [K22468; EC 2.7.4.34]

This pathway is RNA degradation - Sanguibacter biliveldensis.
KEGG pathway sbil03018
Class: Genetic Information Processing > Folding, sorting and degradation
